Propanoate degradation in Pseudomonas laurylsulfativorans

Class: Organic acid metabolism. Proteins placed by automatic annotation (unreviewed entries).

Member: aconitate hydratase (EC 4.2.1.3); 2-methylisocitrate dehydratase (EC 4.2.1.99). Genes: B0D71_04510 (A0A2S3VVW0)
  citrate = D-threo-isocitrate [RHEA:10336]
  (2S,3R)-3-hydroxybutane-1,2,3-tricarboxylate = 2-methyl-cis-aconitate + H2O [RHEA:17941]
Member: methylisocitrate lyase (EC 4.1.3.30). Genes: prpB (B0D71_11510, A0A2S3VQY1)
  (2S,3R)-3-hydroxybutane-1,2,3-tricarboxylate = pyruvate + succinate [RHEA:16809]
